D-alanine biosynthesis in Tritonibacter horizontis

Class: Amino-acid biosynthesis. Proteins placed by automatic annotation (unreviewed entries).

Sub-pathway: D-alanine from L-alanine
Step 1 of 1: alanine racemase (EC 5.1.1.1). Genes: alr (TRIHO_28580, A0A132BWW4)
  L-alanine = D-alanine [RHEA:20249]
